Pathway: Hippo signaling pathway - fly - Photinus pyralis (common eastern firefly)
KEGG pathway ppyr04391
Organism: Photinus pyralis (common eastern firefly) (Eukaryotes > Animals > Insects > Coleoptera)
Projected from a reference pathway through KEGG orthologs, so not all of it need apply to this organism.
Class: Environmental Information Processing > Signal transduction

Interactions and regulation (reference wiring, genes placed by orthology):
* fj inhibits ds.
* ds binds ft.
* ft indirectly inhibits dachs.
* ft activates ex.
* dachs inhibits 116163033 [LATS1_2].
* 116163033 [LATS1_2] inhibits yki by phosphorylation.
* ex binds Mer.
* ex activates hpo.
* Mer binds kibra.
* Mer activates sav.
* kibra activates sav.
* hpo activates 116163033 [LATS1_2] and 116164733 [MOB1] by phosphorylation.
* ed binds ed.
* 116177651 [CSNK1E] activates ft by phosphorylation.
* l(2)gl inhibits aPKC.
* aPKC indirectly activates Rassf.
* Rassf inhibits hpo.
* wgn indirectly activates bsk.
* bsk indirectly inhibits 116163033 [LATS1_2].
* Gug binds ft.
* 116158858 [ZDHHC14_18] indirectly activates dachs.
* fj activates ft.
* The complex of yki + scalloped induces expression of 116166179 [CCNE], Myc, ex, kibra, fj, crb, dally and 116180880 [KRN].
* crb binds crb.
* crb activates ex.
* jub inhibits sav and 116163033 [LATS1_2].
* l(2)gl indirectly inhibits yki.
* The complex of hth + yki induces expression of Myc.

Genes:
* dally (116171747): dally [K02306]
* 116167624: serine/threonine-protein phosphatase 2A 65 kDa regulatory subunit A alpha isoform-like isoform X1 [K03456]
* Pp2A-29B (116167626): serine/threonine-protein phosphatase 2A 65 kDa regulatory subunit A alpha isoform [K03456]
* baz (116175402): partitioning defective 3 homolog isoform X1 [K04237]
* tws (116176398): serine/threonine-protein phosphatase 2A 55 kDa regulatory subunit B alpha isoform isoform X1 [K04354]
* Myc (116180555): Myc proto-oncogene protein [K04377]
* 116177879: serine/threonine-protein phosphatase 2A catalytic subunit alpha isoform [K04382; EC 3.1.3.16]
* 116178140: serine/threonine-protein phosphatase 2A catalytic subunit alpha isoform [K04382; EC 3.1.3.16]
* hpo (116181432): serine/threonine kinase 3 [K04412]
* bsk (116178567): stress-activated protein kinase JNK isoform X1 [K04440; EC 2.7.11.24]
* Mad (116175863): mothers against decapentaplegic homolog 1 [K04676]
* Gug (116161100): arginine-glutamic acid dipeptide repeats protein [K05628]
* aPKC (116178907): atypical protein kinase C iota type [K06069; EC 2.7.11.13]
* sdt (116160943): MAGUK p55 subfamily member 5 [K06091]
* par-6 (116159833): partitioning defective protein 6 [K06093]
* l(2)gl (116178464): lethal(2) giant larvae protein isoform X1 [K06094]
* 116166179: G1/S-specific cyclin-E1 [K06626]
* 14-3-3epsilon (116161534): 14-3-3 protein epsilon isoform X1 [K06630]
* 116164733: MOB kinase activator-like 1 [K06685]
* 116163033: serine/threonine-protein kinase LATS1/2 [K08791; EC 2.7.11.1]
* 116177651: casein kinase I-like isoform X1 [K08960; EC 2.7.11.1]
* scalloped (116163332): transcriptional enhancer factor [K09448]
* Rassf (116166711): Ras association domain-containing protein 2/4 [K09851]
* dlg1 (116166746): disks large protein 1 [K12076]
* scrib (116167130): protein scribble [K16175]
* 14-3-3zeta (116173184): 14-3-3 protein zeta isoform X1 [K16197]
* ds (116168760): protocadherin-16/23 [K16507]
* ft (116169090): protocadherin Fat 4 [K16669]
* hth (116160343): homeobox protein homothorax [K16672]
* fj (116161542): four-jointed box protein 1 [K16674]
* 116158858: palmitoyltransferase ZDHHC14/18 [K16675; EC 2.3.1.225]
* 116161530: lipoma-prefererred partner [K16676]
* dachs (116171590): dachs [K16677]
* wgn (116167933): wengen [K16679]
* ed (116176275): echinoid [K16680]
* crb (116166790): protein crumbs [K16681]
* jub (116171905): LIM domain-containing protein [K16682]
* ex (116175973): protein expanded [K16683]
* Mer (116161722): merlin [K16684]
* kibra (116169261): protein KIBRA [K16685]
* sav (116182382): scaffold protein salvador [K16686]
* yki (116165346): transcriptional coactivator YAP1 [K16687]
* 116180880: keren [K16691]
* Dlg5 (116178452): discs large protein 5 [K24050]
